A KEGG organism pathway
Organism: Bacteroides xylanisolvens (Prokaryotes > Bacteria > Bacteroidota > Bacteroides)
The steps and any description are KEGG's general ones. This genome's genes are matched to them by orthology.

Reaction sequence 1:
1) 3-Phospho-D-glycerate => 3-Phosphonooxypyruvate. 3-Phospho-D-glycerate + NAD+ <=> 3-Phosphonooxypyruvate + NADH + H+ (R01513, EC 1.1.1.95). Catalysed by D-3-phosphoglycerate dehydrogenase / 2-oxoglutarate reductase: BXY_07310.
2) 3-Phosphonooxypyruvate => O-Phospho-L-serine. O-Phospho-L-serine + 2-Oxoglutarate <=> 3-Phosphonooxypyruvate + L-Glutamate (R04173, EC 2.6.1.52). Catalysed by phosphoserine aminotransferase: BXY_07320.
3) O-Phospho-L-serine => L-Serine. O-Phospho-L-serine + H2O <=> L-Serine + Orthophosphate (R00582, EC 3.1.3.3). Catalysed by phosphoserine phosphatase: BXY_05450.

Reaction sequence 2 (genes listed for only part of it):
1) D-Ribulose 5-phosphate + Formaldehyde => D-arabino-Hex-3-ulose 6-phosphate. Reaction R05338. No gene is listed for this step.
2) D-arabino-Hex-3-ulose 6-phosphate => D-Fructose 6-phosphate. Reaction R05339. No gene is listed for this step.
3) D-Fructose 6-phosphate => D-Fructose 1,6-bisphosphate. ATP + D-Fructose 6-phosphate <=> ADP + D-Fructose 1,6-bisphosphate (R00756, EC 2.7.1.11). Catalysed by 6-phosphofructokinase 1: BXY_12410; ATP-dependent phosphofructokinase / diphosphate-dependent phosphofructokinase: BXY_26550.
4) D-Fructose 1,6-bisphosphate <=> D-Glyceraldehyde 3-phosphate. D-Fructose 1,6-bisphosphate <=> Glycerone phosphate + D-Glyceraldehyde 3-phosphate (R01068, EC 4.1.2.13). Catalysed by fructose-bisphosphate aldolase, class II: BXY_46910; fructose-bisphosphate aldolase, class I: BXY_46510.

Further reactions:
- Glycine => L-Serine. 5,10-Methylenetetrahydrofolate + Glycine + H2O <=> Tetrahydrofolate + L-Serine (R00945, EC 2.1.2.1). Catalysed by glycine hydroxymethyltransferase: BXY_02890.
- Hydroxypyruvate => D-Glycerate. D-Glycerate + NAD+ <=> Hydroxypyruvate + NADH + H+ (R01388, EC 1.1.1.29). Catalysed by glycerate dehydrogenase: BXY_07900.
- 2-Phospho-D-glycerate <=> Phosphoenolpyruvate. 2-Phospho-D-glycerate <=> Phosphoenolpyruvate + H2O (R00658, EC 4.2.1.11). Catalysed by enolase 1/2/3: BXY_36890.
- Oxaloacetate => (S)-Malate. (S)-Malate + NAD+ <=> Oxaloacetate + NADH + H+ (R00342, EC 1.1.1.37). Catalysed by malate dehydrogenase: BXY_17090, BXY_30180.
- Acetate <=> Acetyl phosphate. ATP + Acetate <=> ADP + Acetyl phosphate (R00315, EC 2.7.2.1). Catalysed by acetate kinase: BXY_29770.
- Acetyl phosphate <=> Acetyl-CoA. Acetyl-CoA + Orthophosphate <=> CoA + Acetyl phosphate (R00230, EC 2.3.1.8). Catalysed by phosphate acetyltransferase: BXY_29760.
- Acetate <=> Acetyl-CoA. ATP + Acetate + CoA <=> AMP + Diphosphate + Acetyl-CoA (R00235, EC 6.2.1.1). Catalysed by acetyl-CoA synthetase: BXY_48060.
- (5-Formylfuran-3-yl)methyl phosphate => [5-(Aminomethyl)furan-3-yl]methyl phosphate. (5-Formylfuran-3-yl)methyl phosphate + L-Alanine <=> [5-(Aminomethyl)furan-3-yl]methyl phosphate + Pyruvate (R11038, EC 2.6.1.108). Catalysed by (5-formylfuran-3-yl)methyl phosphate transaminase: BXY_47810.
- (2R)-3-Sulfolactate => 3-Sulfopyruvate. (2R)-3-Sulfolactate + NAD+ <=> 3-Sulfopyruvate + NADH + H+ (R07136, EC 1.1.1.37). Catalysed by malate dehydrogenase: BXY_17090, BXY_30180.
- L-Serine => 5,10-Methylenetetrahydromethanopterin. L-Serine + 5,6,7,8-Tetrahydromethanopterin <=> 5,10-Methylenetetrahydromethanopterin + Glycine + H2O (R09099, EC 2.1.2.1). Catalysed by glycine hydroxymethyltransferase: BXY_02890.
- 2-Phospho-D-glycerate <=> 3-Phospho-D-glycerate (R01518, EC 5.4.2.11, 5.4.2.12). Catalysed by 2,3-bisphosphoglycerate-dependent phosphoglycerate mutase: BXY_46520; 2,3-bisphosphoglycerate-independent phosphoglycerate mutase: BXY_27430; 2,3-bisphosphoglycerate-independent phosphoglycerate mutase: BXY_09920.

Name of this pathway: Methane metabolism - Bacteroides xylanisolvens
KEGG pathway bxy00680
Class: Metabolism > Energy metabolism

Modules complete in this genome:
- Serine biosynthesis, glycerate-3P => serine (M00020)
